# Carbon fixation pathways in prokaryotes - Desulfosarcina widdelii
KEGG pathway dwd00720
Organism: Desulfosarcina widdelii (Prokaryotes > Bacteria > Thermodesulfobacteriota > Desulfosarcina)
Genes are placed on KEGG's reference pathway by orthology. The organism may not use every step.
Class: Metabolism > Energy metabolism

Carbon fixation is an important pathway for autotrophs living in various environments. Plants and cyanobacteria fix CO2 as organic compounds using solar energy mainly by the reductive pentose phosphate cycle (also called Calvin cycle, Calvin-Benson cycle, or Calvin-Benson-Bassham cycle). There are, at least, five additional carbon fixation pathways known to exist in autotrophic bacteria and archaea, which differ in reducing compounds, energy source, and oxygen sensitivity of enzymes. (i) The reductive citric acid cycle (Arnon-Buchanan cycle) is found in microaerophiles and anaerobes, such as green sulfur bacteria. In one complete turn of this cycle, four molecules of CO2 are fixed by the enzymes that are sensitive to oxygen, resulting in the production of one molecule of oxaloacetate, which is itself an intermediate of the cycle. (ii) The reductive acetyl-CoA pathway (Wood-Ljungdahl pathway) is found in strictly anaerobic bacteria and archaea (Proteobacteria, Planctomycetes, Spirochaetes, and Euryarchaeota), some of which are methane-forming. A bifunctional enzyme, carbon monoxide dehydrogenase/acetyl-CoA synthase, catalyzes the reactions from CO2 to CO and from CO2 to a methyl group, and then to generate acetyl-CoA. (iii) The 3-hydroxypropionate bicycle is found in some green non-sulphur bacteria of the family Chloroflexaceae. In one complete turn of this bicycle, three molecules of bicarbonate are converted into one molecule of pyruvate. In addition, this bicycle provides the secondary benefit of useful intermediates for biosynthesis: acetyl-CoA, glyoxylate, and succinyl-CoA. (iv) The hydroxypropionate-hydroxybutyrate cycle is found in aerobic Crenarchaeota, Acidianus, Metallosphaera, and Sulfolobales. Some of the intermediates and the carboxylation reactions are the same as in the 3-hydroxypropionate bicycle. One complete turn of this cycle generates two molecules of acetyl-CoA, one of which is reutilized in the the cycle and the other is removed for cell material biosynthesis. (v) The dicarboxylate-hydroxybutyrate cycle was named after its intermediates: succinate (a kind of dicarboxylate) and hydroxybutyrate. This cycle has been found only in Ignicoccus hospitals, a strictly anaerobic hyperthermophilic archaea. Recent genome study suggests that this cycle may exist in Desulfurococcales (to which Ignicoccus belongs) and Thermoproteales (a taxon close to the origin of archaea). The first half of the cycle, from acetyl-CoA to succinate-CoA, corresponds to the reductive citric acid cycle and the latter half of the cycle, from succinate-CoA to two molecules of acetyl-CoA, corresponds to the hydroxypropionate-hydroxybutyrate cycle.

## Reductive citrate cycle (Arnon-Buchanan cycle) (module M00173, partly present)
1) Acetyl-CoA => Pyruvate. 2 Reduced ferredoxin + Acetyl-CoA + CO2 + 2 H+ <=> 2 Oxidized ferredoxin + Pyruvate + CoA (R01196, EC 1.2.7.1, 1.2.7.11). Catalysed by pyruvate ferredoxin oxidoreductase alpha subunit: porA (DSCW_62040); pyruvate ferredoxin oxidoreductase beta subunit: DSCW_62050; pyruvate ferredoxin oxidoreductase gamma subunit: DSCW_62020; 2-oxoglutarate/2-oxoacid ferredoxin oxidoreductase subunit alpha: korA_1 (DSCW_10430), DSCW_12450, korA_2 (DSCW_18730), DSCW_66340; 2-oxoglutarate/2-oxoacid ferredoxin oxidoreductase subunit beta: korB_1 (DSCW_10440), DSCW_12440, korB_2 (DSCW_18720), DSCW_66350; pyruvate-ferredoxin/flavodoxin oxidoreductase: nifJ2 (DSCW_05640), poR (DSCW_58710). Alternatively: Pyruvate + CoA + Oxidized flavodoxin <=> Acetyl-CoA + CO2 + Reduced flavodoxin (R10866, EC 1.2.8.1). Catalysed by pyruvate-ferredoxin/flavodoxin oxidoreductase: nifJ2, poR.
2) Pyruvate => Phosphoenolpyruvate. ATP + Pyruvate + H2O <=> AMP + Phosphoenolpyruvate + Orthophosphate (R00199, EC 2.7.9.2). Catalysed by pyruvate, water dikinase: DSCW_28750, DSCW_65170. Alternatively: ATP + Pyruvate + Orthophosphate <=> AMP + Phosphoenolpyruvate + Diphosphate (R00206, EC 2.7.9.1). Catalysed by pyruvate, orthophosphate dikinase: DSCW_26900, DSCW_53770.
3) Phosphoenolpyruvate => Oxaloacetate. Reaction R00345. No gene is listed for this step.
  Alternative to steps 2-3: Pyruvate => Oxaloacetate. ATP + Pyruvate + HCO3- <=> ADP + Orthophosphate + Oxaloacetate (R00344, EC 6.4.1.1). Catalysed by pyruvate carboxylase subunit B: DSCW_37250, oadA (DSCW_57860).
4) Oxaloacetate => (S)-Malate. (S)-Malate + NAD+ <=> Oxaloacetate + NADH + H+ (R00342, EC 1.1.1.37). Catalysed by malate dehydrogenase: mdh (DSCW_09970).
5) (S)-Malate <=> Fumarate. (S)-Malate <=> Fumarate + H2O (R01082, EC 4.2.1.2). Catalysed by fumarate hydratase, class I: DSCW_58680; fumarate hydratase, class II: DSCW_13170.
6) Fumarate <=> Succinate. Quinone + Succinate <=> Hydroquinone + Fumarate (R02164, EC 1.3.5.1). Catalysed by succinate dehydrogenase flavoprotein subunit: sdhA (DSCW_65910); succinate dehydrogenase iron-sulfur subunit: DSCW_65900; succinate dehydrogenase cytochrome b subunit: DSCW_65920.
7) Succinate => Succinyl-CoA. ATP + Succinate + CoA <=> ADP + Orthophosphate + Succinyl-CoA (R00405, EC 6.2.1.5). Catalysed by succinyl-CoA synthetase alpha subunit: DSCW_00460, sucD (DSCW_37270); succinyl-CoA synthetase beta subunit: sucC_1 (DSCW_00450), sucC_2 (DSCW_37260).
8) Succinyl-CoA => 2-Oxoglutarate. 2 Reduced ferredoxin + Succinyl-CoA + CO2 + 2 H+ <=> 2 Oxidized ferredoxin + 2-Oxoglutarate + CoA (R01197, EC 1.2.7.11, 1.2.7.3). Catalysed by 2-oxoglutarate/2-oxoacid ferredoxin oxidoreductase subunit alpha: korA_1, DSCW_12450, korA_2, DSCW_66340; 2-oxoglutarate/2-oxoacid ferredoxin oxidoreductase subunit beta: korB_1, DSCW_12440, korB_2, DSCW_66350; 2-oxoglutarate ferredoxin oxidoreductase subunit delta: DSCW_10420, DSCW_12460, DSCW_18740; 2-oxoglutarate ferredoxin oxidoreductase subunit gamma: korC_1 (DSCW_10450), DSCW_12430, korC_2 (DSCW_18710).
9) 2-Oxoglutarate => Isocitrate. Isocitrate + NADP+ <=> 2-Oxoglutarate + CO2 + NADPH + H+ (R00267, EC 1.1.1.42). Catalysed by isocitrate dehydrogenase: DSCW_67330.
10) Isocitrate => cis-Aconitate. Isocitrate <=> cis-Aconitate + H2O (R01900, EC 4.2.1.3). Catalysed by aconitate hydratase: acoA_2 (DSCW_10830).
11) cis-Aconitate => Citrate. Citrate <=> cis-Aconitate + H2O (R01325, EC 4.2.1.3). Catalysed by aconitate hydratase: acoA_2.
12) Citrate => (3S)-Citryl-CoA. Reaction R01322. No gene is listed for this step.
13) (3S)-Citryl-CoA => Oxaloacetate + Acetyl-CoA. Reaction R00354. No gene is listed for this step.

## Reductive acetyl-CoA pathway (Wood-Ljungdahl pathway) (module M00377, partly present)
1) CO2 => CO. CO + H2O + 2 Oxidized ferredoxin <=> CO2 + 2 Reduced ferredoxin + 2 H+ (R07157, EC 1.2.7.4). Catalysed by anaerobic carbon-monoxide dehydrogenase iron sulfur subunit: DSCW_41590; anaerobic carbon-monoxide dehydrogenase catalytic subunit: cooS_1 (DSCW_28520), cooS_2 (DSCW_41580), cooS_3 (DSCW_47510).
2) From the substrate of step 1: CO2 => Formate. Formate + NADP+ <=> CO2 + NADPH + H+ (R00134, EC 1.17.1.10). Catalysed by formate dehydrogenase (NADP+) beta subunit: DSCW_19530, DSCW_24100, DSCW_39410.
3) Formate + Tetrahydrofolate => 10-Formyltetrahydrofolate. Tetrahydrofolate + Formate + ATP <=> ADP + Orthophosphate + 10-Formyltetrahydrofolate (R00943, EC 6.3.4.3). Catalysed by formate--tetrahydrofolate ligase: fhs (DSCW_17280).
4) 10-Formyltetrahydrofolate => 5,10-Methenyltetrahydrofolate. 5,10-Methenyltetrahydrofolate + H2O <=> 10-Formyltetrahydrofolate + H+ (R01655, EC 3.5.4.9). Catalysed by methylenetetrahydrofolate dehydrogenase (NADP+) / methenyltetrahydrofolate cyclohydrolase: folD2 (DSCW_02120).
5) 5,10-Methenyltetrahydrofolate => 5,10-Methylenetetrahydrofolate. 5,10-Methylenetetrahydrofolate + NADP+ <=> 5,10-Methenyltetrahydrofolate + NADPH (R01220, EC 1.5.1.5). Catalysed by methylenetetrahydrofolate dehydrogenase (NADP+) / methenyltetrahydrofolate cyclohydrolase: folD2.
6) 5,10-Methylenetetrahydrofolate => 5-Methyltetrahydrofolate. 5-Methyltetrahydrofolate + NAD+ <=> 5,10-Methylenetetrahydrofolate + NADH + H+ (R07168, EC 1.5.1.54). Catalysed by methylenetetrahydrofolate reductase (NADH): DSCW_03230, DSCW_05890, DSCW_18790, DSCW_42070, metF (DSCW_42600), DSCW_55050, DSCW_57120.
7) CO + 5-Methyltetrahydrofolate => Tetrahydrofolate + Acetyl-CoA. 5-Methyltetrahydrofolate + Co(I) corrinoid protein + H+ <=> Methyl-Co(III) corrinoid protein + Tetrahydrofolate (R02289, EC 2.1.1.258). Catalysed by 5-methyltetrahydrofolate corrinoid/iron sulfur protein methyltransferase: DSCW_06570, DSCW_19000, DSCW_28550, DSCW_34490. Then: Acetyl-CoA + Co(I) corrinoid protein + H+ <=> CO + Methyl-Co(III) corrinoid protein + CoA (R08433, EC 2.3.1.169). Catalysed by acetyl-CoA synthase: DSCW_28530. Alternatively: Tetrahydrofolate + Acetyl-CoA <=> 5-Methyltetrahydrofolate + CoA + CO (R10243, EC 2.1.1.258, 2.3.1.169). Catalysed by acetyl-CoA decarbonylase/synthase, CODH/ACS complex subunit delta: DSCW_28510; acetyl-CoA decarbonylase/synthase, CODH/ACS complex subunit gamma: DSCW_28540; acetyl-CoA synthase: DSCW_28530; 5-methyltetrahydrofolate corrinoid/iron sulfur protein methyltransferase: DSCW_06570, DSCW_19000, DSCW_28550, DSCW_34490.

## Further reactions
  (S)-Methylmalonyl-CoA => (R)-Methylmalonyl-CoA. (R)-Methylmalonyl-CoA <=> (S)-Methylmalonyl-CoA (R02765, EC 5.1.99.1). Catalysed by methylmalonyl-CoA/ethylmalonyl-CoA epimerase: DSCW_45120.
  (R)-Methylmalonyl-CoA <=> Succinyl-CoA (R00833, EC 5.4.99.2). Catalysed by methylmalonyl-CoA mutase: scpA_2 (DSCW_37210).
  4-Hydroxybutyryl-CoA => Crotonoyl-CoA. 4-Hydroxybutyryl-CoA <=> Crotonoyl-CoA + H2O (R10782, EC 4.2.1.120). Catalysed by 4-hydroxybutyryl-CoA dehydratase / vinylacetyl-CoA-Delta-isomerase: abfD_1 (DSCW_05650), DSCW_20400, abfD_2 (DSCW_31010), DSCW_33530, DSCW_58950, DSCW_59050.
  Acetoacetyl-CoA => Acetyl-CoA. 2 Acetyl-CoA <=> CoA + Acetoacetyl-CoA (R00238, EC 2.3.1.9). Catalysed by acetyl-CoA C-acetyltransferase: DSCW_00500, DSCW_05150, DSCW_14350, DSCW_16090, DSCW_16100, DSCW_19140, DSCW_19210, DSCW_19470, DSCW_20450, DSCW_29830, DSCW_33650, DSCW_49490, thil (DSCW_52450), DSCW_52670, thlA (DSCW_55510), DSCW_55590, DSCW_55600, DSCW_58190, DSCW_64970.
  Acetyl phosphate <=> Acetate. ATP + Acetate <=> ADP + Acetyl phosphate (R00315, EC 2.7.2.1). Catalysed by acetate kinase: ackA (DSCW_25980).
  Acetate => Acetyl-CoA. ATP + Acetate + CoA <=> AMP + Diphosphate + Acetyl-CoA (R00235, EC 6.2.1.1). Catalysed by acetyl-CoA synthetase: acsA_1 (DSCW_00440), acs (DSCW_09890), DSCW_17450, DSCW_20350, acsA_2 (DSCW_20370), acsA_3 (DSCW_49550), DSCW_52520.

## Compounds on the reference map, across all species
CO2; Pyruvate; Acetyl-CoA; 2-Oxoglutarate; Acetate; Oxaloacetate; Succinate; Glyoxylate; Formate; Phosphoenolpyruvate; Malonyl-CoA; Succinyl-CoA; Propanoyl-CoA; Tetrahydrofolate; Fumarate; 5,10-Methylenetetrahydrofolate; (S)-Malate; Citrate; 3-Oxopropanoate; Acetyl phosphate; Succinate semialdehyde; 10-Formyltetrahydrofolate; CO; HCO3-; Isocitrate; Acetoacetyl-CoA; cis-Aconitate; 5-Methyltetrahydrofolate; 5,10-Methenyltetrahydrofolate; (3S)-Citryl-CoA; (S)-Methylmalonyl-CoA; Crotonoyl-CoA; Propenoyl-CoA; 4-Hydroxybutanoic acid; (3S)-Citramalyl-CoA; 3-Hydroxypropanoate; (S)-3-Hydroxybutanoyl-CoA; (R)-Methylmalonyl-CoA; L-Malyl-CoA; 3-Hydroxypropionyl-CoA; L-erythro-3-Methylmalyl-CoA; 2-Methylfumaryl-CoA; 4-Hydroxybutyryl-CoA; 3-Methylfumaryl-CoA

## Related pathways
  Carbon fixation by Calvin cycle
